Xylene degradation - Allostella humosa
KEGG pathway shum00622
Organism: Allostella humosa (Prokaryotes > Bacteria > Alphaproteobacteria > Allostella)
Projected from a reference pathway through KEGG orthologs, so not all of it need apply to this organism.
Class: Metabolism > Xenobiotics biodegradation and metabolism

Reactions
2-Hydroxy-2,4-pentadienoate => 4-Hydroxy-2-oxopentanoate. 2-Hydroxy-2,4-pentadienoate + H2O <=> 4-Hydroxy-2-oxopentanoate (R02601, EC 4.2.1.80). Catalysed by 2-keto-4-pentenoate hydratase: STHU_31120, STHU_42040.
4-Methylcatechol => 2-Hydroxy-5-methyl-cis,cis-muconic semialdehyde. 4-Methylcatechol + Oxygen <=> 2-Hydroxy-5-methyl-cis,cis-muconic semialdehyde (R05295, EC 1.13.11.2). Catalysed by catechol 2,3-dioxygenase: STHU_43530.
2-Hydroxy-5-methyl-cis,cis-muconate <=> 2-Oxo-5-methyl-cis-muconate (R05389, EC 5.3.2.6). Catalysed by 4-oxalocrotonate tautomerase: STHU_22830, STHU_41250.
2,3-Dihydroxytoluene => 2-Hydroxy-6-keto-2,4-heptadienoate. 2,3-Dihydroxytoluene + Oxygen <=> 2-Hydroxy-6-keto-2,4-heptadienoate (R04089, EC 1.13.11.2). Catalysed by catechol 2,3-dioxygenase: STHU_43530.
